Organism: Heliobacterium mobile. Proteins placed by automatic annotation (unreviewed entries).

Sub-pathway: FMN from riboflavin (ATP route)
Step 1 of 1: riboflavin kinase (EC 2.7.1.26); FAD synthase (EC 2.7.7.2). Genes: GJ688_16100 (A0A6I3SN71)
  riboflavin + ATP = FMN + ADP + H(+) [RHEA:14357]
  FMN + ATP + H(+) = FAD + diphosphate [RHEA:17237]

Pathway: FMN biosynthesis (cofactor biosynthesis) in Heliobacterium mobile.
